Pathway: Basal transcription factors - Nannochloropsis gaditana
KEGG pathway ngd03022
Organism: Nannochloropsis gaditana (Eukaryotes > Protists > Stramenopiles > Eustigmatophytes)
Projected from a reference pathway through KEGG orthologs, so not all of it need apply to this organism.
Class: Genetic Information Processing > Transcription

Genes:
- NGA_0414300: tfiib zinc-binding family [K03124]
- ERCC2 (NGA_0683800): DNA excision repair protein ERCC-2 [K10844; EC 5.6.2.3]
